# Aminoacyl-tRNA biosynthesis - Thermogutta terrifontis
KEGG pathway ttf00970
Organism: Thermogutta terrifontis (Prokaryotes > Bacteria > Planctomycetota > Thermogutta)
The steps and any description are KEGG's general ones. This genome's genes are matched to them by orthology.
Class: Genetic Information Processing > Translation

## Reactions
L-Tyrosine => L-Tyrosyl-tRNA(Tyr). ATP + L-Tyrosine + tRNA(Tyr) <=> AMP + Diphosphate + L-Tyrosyl-tRNA(Tyr) (R02918, EC 6.1.1.1). Catalysed by tyrosyl-tRNA synthetase: THTE_0793.
L-Alanine => L-Alanyl-tRNA. ATP + L-Alanine + tRNA(Ala) <=> AMP + Diphosphate + L-Alanyl-tRNA (R03038, EC 6.1.1.7). Catalysed by alanyl-tRNA synthetase: THTE_4153.
L-Arginine => L-Arginyl-tRNA(Arg). ATP + L-Arginine + tRNA(Arg) <=> AMP + Diphosphate + L-Arginyl-tRNA(Arg) (R03646, EC 6.1.1.19). Catalysed by arginyl-tRNA synthetase: THTE_2992.
L-Asparagine => L-Asparaginyl-tRNA(Asn). ATP + L-Asparagine + tRNA(Asn) <=> AMP + Diphosphate + L-Asparaginyl-tRNA(Asn) (R03648, EC 6.1.1.22). Catalysed by asparaginyl-tRNA synthetase: THTE_0352.
L-Asparaginyl-tRNA(Asn) => L-Aspartyl-tRNA(Asn). L-Asparaginyl-tRNA(Asn) + L-Glutamate + Orthophosphate + ADP <=> L-Aspartyl-tRNA(Asn) + L-Glutamine + ATP + H2O (R04212, EC 6.3.5.6). Catalysed by aspartyl-tRNA(Asn)/glutamyl-tRNA(Gln) amidotransferase subunit A: THTE_3274; aspartyl-tRNA(Asn)/glutamyl-tRNA(Gln) amidotransferase subunit B: THTE_3275; aspartyl-tRNA(Asn)/glutamyl-tRNA(Gln) amidotransferase subunit C: THTE_3273.
L-Cysteine => L-Cysteinyl-tRNA(Cys). ATP + L-Cysteine + tRNA(Cys) <=> AMP + Diphosphate + L-Cysteinyl-tRNA(Cys) (R03650, EC 6.1.1.16). Catalysed by cysteinyl-tRNA synthetase: THTE_0624.
L-Glutamine => Glutaminyl-tRNA. ATP + L-Glutamine + tRNA(Gln) <=> AMP + Diphosphate + Glutaminyl-tRNA (R03652, EC 6.1.1.18). Catalysed by glutaminyl-tRNA synthetase: THTE_4181.
Glutaminyl-tRNA => L-Glutamyl-tRNA(Gln). Glutaminyl-tRNA + L-Glutamate + Orthophosphate + ADP <=> L-Glutamyl-tRNA(Gln) + L-Glutamine + ATP + H2O (R03905, EC 6.3.5.7). Catalysed by aspartyl-tRNA(Asn)/glutamyl-tRNA(Gln) amidotransferase subunit A: THTE_3274; aspartyl-tRNA(Asn)/glutamyl-tRNA(Gln) amidotransferase subunit B: THTE_3275; aspartyl-tRNA(Asn)/glutamyl-tRNA(Gln) amidotransferase subunit C: THTE_3273.
Glycine => Glycyl-tRNA(Gly). ATP + Glycine + tRNA(Gly) <=> AMP + Diphosphate + Glycyl-tRNA(Gly) (R03654, EC 6.1.1.14). Catalysed by glycyl-tRNA synthetase: THTE_2037.
L-Histidine => L-Histidyl-tRNA(His). ATP + L-Histidine + tRNA(His) <=> AMP + Diphosphate + L-Histidyl-tRNA(His) (R03655, EC 6.1.1.21). Catalysed by histidyl-tRNA synthetase: THTE_0068.
L-Isoleucine => L-Isoleucyl-tRNA(Ile). ATP + L-Isoleucine + tRNA(Ile) <=> AMP + Diphosphate + L-Isoleucyl-tRNA(Ile) (R03656, EC 6.1.1.5). Catalysed by isoleucyl-tRNA synthetase: THTE_3733.
L-Leucine => L-Leucyl-tRNA. ATP + L-Leucine + tRNA(Leu) <=> AMP + Diphosphate + L-Leucyl-tRNA (R03657, EC 6.1.1.4). Catalysed by leucyl-tRNA synthetase: THTE_1360.
L-Lysine => L-Lysyl-tRNA. ATP + L-Lysine + tRNA(Lys) <=> AMP + Diphosphate + L-Lysyl-tRNA (R03658, EC 6.1.1.6). Catalysed by lysyl-tRNA synthetase, class II: THTE_3243.
L-Methionine => L-Methionyl-tRNA. ATP + L-Methionine + tRNA(Met) <=> AMP + Diphosphate + L-Methionyl-tRNA (R03659, EC 6.1.1.10). Catalysed by methionyl-tRNA synthetase: THTE_0337.
L-Methionyl-tRNA + 10-Formyltetrahydrofolate <=> Tetrahydrofolate + N-Formylmethionyl-tRNA (R03940, EC 2.1.2.9). Catalysed by methionyl-tRNA formyltransferase: THTE_1606.
L-Phenylalanine => L-Phenylalanyl-tRNA(Phe). ATP + L-Phenylalanine + tRNA(Phe) <=> AMP + Diphosphate + L-Phenylalanyl-tRNA(Phe) (R03660, EC 6.1.1.20). Catalysed by phenylalanyl-tRNA synthetase alpha chain: THTE_0926; phenylalanyl-tRNA synthetase beta chain: THTE_0927.
L-Proline => L-Prolyl-tRNA(Pro). ATP + L-Proline + tRNA(Pro) <=> AMP + Diphosphate + L-Prolyl-tRNA(Pro) (R03661, EC 6.1.1.15). Catalysed by prolyl-tRNA synthetase: THTE_2449.
L-Serine => L-Seryl-tRNA(Ser). ATP + L-Serine + tRNA(Ser) <=> AMP + Diphosphate + L-Seryl-tRNA(Ser) (R03662, EC 6.1.1.11). Catalysed by seryl-tRNA synthetase: THTE_3191.
L-Threonine => L-Threonyl-tRNA(Thr). ATP + L-Threonine + tRNA(Thr) <=> AMP + Diphosphate + L-Threonyl-tRNA(Thr) (R03663, EC 6.1.1.3). Catalysed by threonyl-tRNA synthetase: THTE_3118.
L-Tryptophan => L-Tryptophanyl-tRNA(Trp). ATP + L-Tryptophan + tRNA(Trp) <=> AMP + Diphosphate + L-Tryptophanyl-tRNA(Trp) (R03664, EC 6.1.1.2). Catalysed by tryptophanyl-tRNA synthetase: THTE_2025.
L-Valine => L-Valyl-tRNA(Val). ATP + L-Valine + tRNA(Val) <=> AMP + Diphosphate + L-Valyl-tRNA(Val) (R03665, EC 6.1.1.9). Catalysed by valyl-tRNA synthetase: THTE_3422.
L-Aspartate => L-Aspartyl-tRNA(Asp). tRNA(Asp) + L-Aspartate + ATP <=> L-Aspartyl-tRNA(Asp) + Diphosphate + AMP (R05577, EC 6.1.1.12). Catalysed by aspartyl-tRNA synthetase: THTE_2272.
L-Glutamate => L-Glutamyl-tRNA(Glu). tRNA(Glu) + L-Glutamate + ATP <=> L-Glutamyl-tRNA(Glu) + Diphosphate + AMP (R05578, EC 6.1.1.17). Catalysed by glutamyl-tRNA synthetase: THTE_4180.
L-Serine => L-Seryl-tRNA(Sec). ATP + L-Serine + tRNA(Sec) <=> AMP + Diphosphate + L-Seryl-tRNA(Sec) (R08218, EC 6.1.1.11). Catalysed by seryl-tRNA synthetase: THTE_3191.

## Other genes on the map
THTE_RNA0011: tRNA-Ala [K14218]
THTE_RNA0022: tRNA-Ala [K14218]
THTE_RNA0048: tRNA-Ala [K14218]
THTE_RNA0006: tRNA-Arg [K14219]
THTE_RNA0007: tRNA-Arg [K14219]
THTE_RNA0015: tRNA-Arg [K14219]
THTE_RNA0034: tRNA-Arg [K14219]
THTE_RNA0043: tRNA-Arg [K14219]
THTE_RNA0046: tRNA-Asn [K14220]
THTE_RNA0045: tRNA-Asp [K14221]
THTE_RNA0042: tRNA-Cys [K14222]
THTE_RNA0016: tRNA-Gln [K14223]
THTE_RNA0028: tRNA-Gln [K14223]
THTE_RNA0009: tRNA-Glu [K14224]
THTE_RNA0020: tRNA-Glu [K14224]
THTE_RNA0013: tRNA-Gly [K14225]
THTE_RNA0031: tRNA-Gly [K14225]
THTE_RNA0038: tRNA-Gly [K14225]
THTE_RNA0004: tRNA-His [K14226]
THTE_RNA0012: tRNA-Ile [K14227]
THTE_RNA0019: tRNA-Leu [K14228]
THTE_RNA0026: tRNA-Leu [K14228]
THTE_RNA0027: tRNA-Leu [K14228]
THTE_RNA0030: tRNA-Leu [K14228]
THTE_RNA0041: tRNA-Leu [K14228]
THTE_RNA0001: tRNA-Lys [K14229]
THTE_RNA0025: tRNA-Lys [K14229]
THTE_RNA0003: tRNA-Met [K14230]
THTE_RNA0005: tRNA-Met [K14230]
THTE_RNA0024: tRNA-Met [K14230]
THTE_RNA0018: tRNA-Phe [K14231]
THTE_RNA0021: tRNA-Pro [K14232]
THTE_RNA0047: tRNA-Pro [K14232]
THTE_RNA0049: tRNA-Pro [K14232]
THTE_RNA0017: tRNA-Ser [K14233]
THTE_RNA0035: tRNA-Ser [K14233]
THTE_RNA0044: tRNA-Ser [K14233]
THTE_RNA0014: tRNA-Thr [K14234]
THTE_RNA0036: tRNA-Thr [K14234]
THTE_RNA0039: tRNA-Thr [K14234]
THTE_RNA0040: tRNA-Trp [K14235]
THTE_RNA0037: tRNA-Tyr [K14236]
THTE_RNA0002: tRNA-Val [K14237]
THTE_RNA0008: tRNA-Val [K14237]
THTE_RNA0023: tRNA-Val [K14237]
